Coenzyme A biosynthesis in Terrilactibacillus tamarindi

Class: Cofactor biosynthesis. Proteins placed by automatic annotation (unreviewed entries).

Sub-pathway: CoA from (R)-pantothenate
Step 1 of 5: pantothenate kinase (EC 2.7.1.33). Genes: coaX (GMB86_13405, A0A6N8CS60), GMB86_14675 (A0A6N8CT52)
  (R)-pantothenate + ATP = (R)-4'-phosphopantothenate + ADP + H(+) [RHEA:16373]
Step 3 of 5: phosphopantothenoylcysteine decarboxylase (EC 4.1.1.36); phosphopantothenate--cysteine ligase (CTP) (EC 6.3.2.5). Genes: coaBC (GMB86_09930, A0A6N8CTG3)
  N-[(R)-4-phosphopantothenoyl]-L-cysteine + H(+) = (R)-4'-phosphopantetheine + CO2 [RHEA:16793]
  (R)-4'-phosphopantothenate + L-cysteine + CTP = N-[(R)-4-phosphopantothenoyl]-L-cysteine + CMP + diphosphate + H(+) [RHEA:19397]
Step 4 of 5: pantetheine-phosphate adenylyltransferase (EC 2.7.7.3). Genes: coaD (GMB86_08245, A0A6N8CQQ1)
  (R)-4'-phosphopantetheine + ATP + H(+) = 3'-dephospho-CoA + diphosphate [RHEA:19801]
Step 5 of 5: dephospho-CoA kinase (EC 2.7.1.24). Genes: coaE (GMB86_06590, A0A6N8CNH5)
  3'-dephospho-CoA + ATP = ADP + CoA + H(+) [RHEA:18245]
